IMP biosynthesis via salvage pathway in Nocardioides thalensis

Class: Purine metabolism. Proteins placed by automatic annotation (unreviewed entries).

Sub-pathway: IMP from hypoxanthine
Step 1 of 1: hypoxanthine phosphoribosyltransferase (EC 2.4.2.8). Genes: HNR19_000160 (A0A853BY92)
  GMP + diphosphate = guanine + 5-phospho-alpha-D-ribose 1-diphosphate [RHEA:25424]
  IMP + diphosphate = hypoxanthine + 5-phospho-alpha-D-ribose 1-diphosphate [RHEA:17973]
